# Galactose metabolism - Chryseolinea soli
KEGG pathway chk00052
Organism: Chryseolinea soli (Prokaryotes > Bacteria > Bacteroidota > Chryseolinea)
Projected from a reference pathway through KEGG orthologs, so not all of it need apply to this organism.
Class: Metabolism > Carbohydrate metabolism

Galactose degradation, Leloir pathway, galactose => alpha-D-glucose-1P (module M00632, complete in this genome):
1) D-Galactose <=> alpha-D-Galactose (R10619, EC 5.1.3.3). Catalysed by aldose 1-epimerase: D4L85_00640, D4L85_01420, D4L85_30060.
2) alpha-D-Galactose => alpha-D-Galactose 1-phosphate. ATP + alpha-D-Galactose <=> ADP + alpha-D-Galactose 1-phosphate (R01092, EC 2.7.1.6). Catalysed by galactokinase: galK (D4L85_30050).
3) alpha-D-Galactose 1-phosphate + UDP-glucose <=> UDP-alpha-D-galactose + D-Glucose 1-phosphate. UDP-glucose + alpha-D-Galactose 1-phosphate <=> D-Glucose 1-phosphate + UDP-alpha-D-galactose (R00955, EC 2.7.7.12). Catalysed by UDPglucose--hexose-1-phosphate uridylyltransferase: D4L85_30055.
4) UDP-alpha-D-galactose <=> UDP-glucose. UDP-glucose <=> UDP-alpha-D-galactose (R00291, EC 5.1.3.2). Catalysed by UDP-glucose 4-epimerase: D4L85_21905, D4L85_22065, galE (D4L85_11135).

Further reactions:
* D-Galactonate => 2-Dehydro-3-deoxy-D-galactonate. D-Galactonate <=> 2-Dehydro-3-deoxy-D-galactonate + H2O (R03033, EC 4.2.1.6). Catalysed by galactonate dehydratase: D4L85_23385.
* D-Tagatose 6-phosphate <=> D-Tagatose 1,6-bisphosphate. D-Tagatose 6-phosphate + ATP <=> D-Tagatose 1,6-bisphosphate + ADP (R03236, EC 2.7.1.11). Catalysed by 6-phosphofructokinase 1: pfkA (D4L85_25970); ATP-dependent phosphofructokinase / diphosphate-dependent phosphofructokinase: D4L85_17895.
* D-Tagatose 6-phosphate <=> D-Tagatose 1,6-bisphosphate. CTP + D-Tagatose 6-phosphate <=> CDP + D-Tagatose 1,6-bisphosphate (R03237, EC 2.7.1.11). Catalysed by 6-phosphofructokinase 1: pfkA.
* D-Tagatose 6-phosphate <=> D-Tagatose 1,6-bisphosphate. UTP + D-Tagatose 6-phosphate <=> UDP + D-Tagatose 1,6-bisphosphate (R03238, EC 2.7.1.11). Catalysed by 6-phosphofructokinase 1: pfkA.
* D-Tagatose 6-phosphate <=> D-Tagatose 1,6-bisphosphate. ITP + D-Tagatose 6-phosphate <=> IDP + D-Tagatose 1,6-bisphosphate (R03239, EC 2.7.1.11). Catalysed by 6-phosphofructokinase 1: pfkA.
* Lactose => alpha-D-Glucose + D-Galactose. Lactose + H2O <=> alpha-D-Glucose + D-Galactose (R01678, EC 3.2.1.23). Catalysed by beta-galactosidase: D4L85_15665.
* alpha-D-Glucose <=> alpha-D-Glucose 6-phosphate. ATP + alpha-D-Glucose <=> ADP + alpha-D-Glucose 6-phosphate (R01786, EC 2.7.1.2). Catalysed by glucokinase: D4L85_19130, D4L85_19480, D4L85_29210, D4L85_25975, D4L85_31645.
* Galactan => D-Galactose. Galactan + H2O <=> D-Galactose + Galactan (R01105, EC 3.2.1.23). Catalysed by beta-galactosidase: D4L85_15665; beta-galactosidase: D4L85_14120, D4L85_00075.
* alpha-D-Galactosyl-(1->3)-1D-myo-inositol <=> D-Galactose + myo-Inositol. alpha-D-Galactosyl-(1->3)-1D-myo-inositol + H2O <=> myo-Inositol + D-Galactose (R01194, EC 3.2.1.22). Catalysed by alpha-galactosidase: D4L85_00635.
* Raffinose => Sucrose. Raffinose + H2O <=> D-Galactose + Sucrose (R01103, EC 3.2.1.22). Catalysed by alpha-galactosidase: D4L85_00635.
* Sucrose => D-Glucose + D-Fructose. Sucrose + H2O <=> D-Fructose + D-Glucose (R00801, EC 3.2.1.20). Catalysed by alpha-glucosidase: D4L85_25685, D4L85_26165, D4L85_13030, D4L85_32520, D4L85_15670, D4L85_25050.
* Melibiose => D-Galactose + D-Glucose. Melibiose + H2O <=> D-Galactose + D-Glucose (R01101, EC 3.2.1.22). Catalysed by alpha-galactosidase: D4L85_00635.
* Stachyose => D-Galactose + Raffinose. Stachyose + H2O <=> Raffinose + D-Galactose (R03634, EC 3.2.1.22). Catalysed by alpha-galactosidase: D4L85_00635.
* D-Gal alpha 1->6D-Gal alpha 1->6D-Glucose => Melibiose + D-Galactose. D-Gal alpha 1->6D-Gal alpha 1->6D-Glucose + H2O <=> D-Galactose + Melibiose (R05549, EC 3.2.1.22). Catalysed by alpha-galactosidase: D4L85_00635.
* D-Glucose 1-phosphate <=> alpha-D-Glucose 6-phosphate (R00959, EC 5.4.2.2). Catalysed by phosphoglucomutase: D4L85_20560.
* 3-beta-D-Galactosyl-sn-glycerol <=> Glycerol + D-Galactose. 3-beta-D-Galactosyl-sn-glycerol + H2O <=> D-Galactose + Glycerol (R01104, EC 3.2.1.22). Catalysed by alpha-galactosidase: D4L85_00635.
* Epimelibiose <=> D-Mannose + D-Galactose. Epimelibiose + H2O <=> D-Mannose + D-Galactose (R01329, EC 3.2.1.22). Catalysed by alpha-galactosidase: D4L85_00635.
* Melibiitol <=> D-Sorbitol + D-Galactose. Melibiitol + H2O <=> D-Sorbitol + D-Galactose (R02926, EC 3.2.1.22). Catalysed by alpha-galactosidase: D4L85_00635.
* D-Galactosamine 6-phosphate => D-Tagatose 6-phosphate. D-Galactosamine 6-phosphate + H2O <=> D-Tagatose 6-phosphate + Ammonia (R08365, EC 3.5.99.-). Catalysed by D-galactosamine 6-phosphate deaminase/isomerase: D4L85_23705.

Modules complete in this genome:
* Galactose degradation, Leloir pathway, galactose => alpha-D-glucose-1P (M00632)
* UDP-Gal biosynthesis, Gal => UDP-Gal (M00554)
